Threonine biosynthesis in Desulforapulum autotrophicum HRM2

Genome GCF_000020365.1 (Thermodesulfobacteriota); 2 of 3 orthologous groups present.

- SrkA, Homoserine kinase (COG2334; EC 2.7.1.39): HRM2_RS00165 (WP_012662411.1, 318 aa), HRM2_RS10510 (WP_015903993.1, 320 aa)
  L-homoserine + ATP = O-phospho-L-homoserine + ADP + H(+)
- ThrC, Threonine synthase (COG0498; EC 4.2.3.1): HRM2_RS05460 (WP_015903007.1, 501 aa)
  O-phospho-L-homoserine + H2O = L-threonine + phosphate
Not found in this genome: ThrB (COG0083)
